MapMan bin: Cellular respiration > oxidative phosphorylation > ATP synthase complex
Species: Zea mays
Database: MapMan bin assignment (PLAZA 5.0)
Identifier: 2.4.6
Parent bin: Cellular respiration > oxidative phosphorylation
Child terms with annotated genes: Cellular respiration > oxidative phosphorylation > ATP synthase complex > membrane MF0 subcomplex (13); Cellular respiration > oxidative phosphorylation > ATP synthase complex > peripheral MF1 subcomplex (23); Cellular respiration > oxidative phosphorylation > ATP synthase complex > assembly (8)

Cellular respiration > oxidative phosphorylation > ATP synthase complex > membrane MF0 subcomplex (13):
Zm00001eb421570 LOC100282853 Zm00001eb357150 Zm00001eb022520 LOC100283237 LOC103635966 Zm00001eb417700 Zm00001eb120950 Zm00001eb134980 LOC100285174 LOC109939200 Zm00001eb415170 Zm00001eb342460

Cellular respiration > oxidative phosphorylation > ATP synthase complex > peripheral MF1 subcomplex (23):
LOC103651342 Zm00001eb442880 Zm00001eb437490 Zm00001eb436480 LOC542267 Zm00001eb436340 Zm00001eb436240 Zm00001eb008610 Zm00001eb394860 LOC100285442 LOC100283198 LOC542589 Zm00001eb437510 Zm00001eb441850 LOC100191627 Zm00001eb400220 Zm00001eb436300 ATP5E_3 Zm00001eb442490 LOC100282837 Zm00001eb436190 ATPA LOC100281167

Cellular respiration > oxidative phosphorylation > ATP synthase complex > assembly (8):
- LOC100217299 (uncharacterized LOC100217299)
- LOC100282414 (uncharacterized LOC100282414)
- LOC100282465 (ATP10 protein)
- LOC103640988 (uncharacterized LOC103640988)
- Zm00001eb137350
- Zm00001eb228200
- Zm00001eb229280
- Zm00001eb350410
